lipoprotein metabolism in peripheral tissues
Mus musculus pathway, WikiPathways WP5620
This pathway was inferred from Homo sapiens pathway WP5620.gpml (WP5620_r20260205154200) with a 98.0% conversion rate.

This pathway incorporates different lipoprotein classes as well as their subclasses and components. It includes how these particles and their compositions transfer in peripheral tissues and the enzymes that are involved.

How the pathway is wired (the order is not curated; it follows the arrows of the diagram):
1. [Chylomicron & XXL VLDL] is converted to [XL VLDL]
2. [XL VLDL] is converted to [L VLDL]
3. [L VLDL] is converted to [M VLDL]
4. [M VLDL] is converted to [S VLDL]
5. [S VLDL] is converted to [XS VLDL]
6. [XS VLDL] is converted to [IDL]
7. [IDL] leads to [L LDL]
8. [L LDL] leads to [M LDL]
9. [M LDL] leads to [S LDL]
10. Triglyceride is converted to Triglyceride (catalysed by Lpl, Lipc)
11. Triglyceride is converted to Triglyceride (catalysed by Lipc, Lpl)
12. Triglyceride is converted to Triglyceride
13. Phospholipid is converted to Phospholipid (catalysed by Pltp)
14. Triglyceride is converted to Triglyceride (catalysed by CETP)
15. Cholesterol ester is converted to Cholesterol ester (catalysed by CETP)
16. [S HDL] is converted to [M HDL]
17. [M HDL] is converted to [L HDL]
18. [L HDL] is converted to [XL HDL]
19. Triglyceride is converted to Triglyceride (catalysed by Lipc)
20. Free cholesterol is converted to Cholesterol ester (catalysed by Lcat)

Also drawn, without a connecting line: Cholesterol ester; Phospholipid; Triglyceride

Members (9): Apob, Apoe, Apoc2, Lcat, Lpl, Apoa1, Lipc, Apoc3, Pltp

Compounds: Cholesterol ester (ChEBI XXL-VLDL-CE), Triglyceride (ChEBI XXL-VLDL-TG), Phospholipid (ChEBI XXL-VLDL-PL), Free cholesterol (ChEBI XXL-VLDL-FC), Cholesterol ester (ChEBI XL-VLDL-CE), Triglyceride (ChEBI XL-VLDL-TG), Phospholipid (ChEBI XL-VLDL-PL), Free cholesterol (ChEBI XL-VLDL-FC), Cholesterol ester (ChEBI IDL-CE), Triglyceride (ChEBI IDL-TG), Phospholipid (ChEBI IDL-PL), Free cholesterol (ChEBI IDL-FC), Cholesterol ester (ChEBI L-VLDL-CE), Triglyceride (ChEBI L-VLDL-TG), Phospholipid (ChEBI L-VLDL-PL), Free cholesterol (ChEBI L-VLDL-FC), Cholesterol ester (ChEBI M-VLDL-CE), Triglyceride (ChEBI M-VLDL-TG), Phospholipid (ChEBI M-VLDL-PL), Free cholesterol (ChEBI M-VLDL-FC), Cholesterol ester (ChEBI S-VLDL-CE), Triglyceride (ChEBI S-VLDL-TG), Phospholipid (ChEBI S-VLDL-PL), Free cholesterol (ChEBI S-VLDL-FC), Cholesterol ester (ChEBI XS-VLDL-CE), Triglyceride (ChEBI XS-VLDL-TG), Phospholipid (ChEBI XS-VLDL-PL), Free cholesterol (ChEBI XS-VLDL-FC), Cholesterol ester (ChEBI L-LDL-CE), Triglyceride (ChEBI L-LDL-TG), Phospholipid (ChEBI L-LDL-PL), Free cholesterol (ChEBI L-LDL-FC), Cholesterol ester (ChEBI M-LDL-CE), Triglyceride (ChEBI M-LDL-TG), Phospholipid (ChEBI M-LDL-PL), Free cholesterol (ChEBI M-LDL-FC), Cholesterol ester (ChEBI S-LDL-CE), Triglyceride (ChEBI S-LDL-TG), Phospholipid (ChEBI S-LDL-PL), Free cholesterol (ChEBI S-LDL-FC), Cholesterol ester (ChEBI S-HDL-CE), Triglyceride (ChEBI S-HDL-TG), Phospholipid (ChEBI S-HDL-PL), Free cholesterol (ChEBI S-HDL-FC), Cholesterol ester (ChEBI M-HDL-CE), Triglyceride (ChEBI M-HDL-TG), Phospholipid (ChEBI M-HDL-PL), Free cholesterol (ChEBI M-HDL-FC), Cholesterol ester (ChEBI L-HDL-CE), Triglyceride (ChEBI L-HDL-TG), Phospholipid (ChEBI L-HDL-PL), Free cholesterol (ChEBI L-HDL-FC), Cholesterol ester (ChEBI XL-HDL-CE), Triglyceride (ChEBI XL-HDL-TG), Phospholipid (ChEBI XL-HDL-PL), Free cholesterol (ChEBI XL-HDL-FC), Phospholipids (CHEBI:16247), Triglyceride (ChEBI VLDL-TG), Free cholesterol (CHEBI:50404), Cholesterol ester (ChEBI VLDL-CE), Triglyceride (ChEBI HDL-TG), Cholesterol ester (ChEBI HDL-CE), Phospholipid (ChEBI LDL-PL), Triglyceride (ChEBI LDL-TG), Phospholipid (ChEBI HDL-PL), Phospholipid (ChEBI VLDL-PL), Cholesterol ester (ChEBI LDL-CE)

Linked pathways: Chylomicron & XXL VLDL; XL VLDL; IDL; L VLDL; M VLDL; S VLDL; XS VLDL; L LDL; M LDL; S LDL; S HDL; M HDL; L HDL; XL HDL
Diagram labels: VLDL; LDL; HDL
Notes on components:
- Cholesterol ester: Cholesterol esters in chylomicrons and extremely large VLDL
- Triglyceride: Triglycerides in chylomicrons and extremely large VLDL
- [Chylomicron & XXL VLDL]: A large lipoprotein particle (diameter 75-1200 nm) composed of a central core of triglycerides and cholesterol surrounded by a protein-phospholipid coating. The proteins include one molecule of apolipoprotein B-48 and may include a variety of apolipoproteins, including APOAs, APOCs and APOE. Chylomicrons are found in blood or lymph and carry lipids from the intestines into other body tissues.
- Phospholipid: Phospholipids in chylomicrons and extremely large VLDL
- Free cholesterol: Free cholesterol in chylomicrons and extremely large VLDL
- Cholesterol ester: Cholesterol esters in very large VLDL
- Triglyceride: Triglycerides in very large VLDL
- Phospholipid: Phospholipids in very large VLDL
- Free cholesterol: Free cholesterol in very large VLDL
- [XL VLDL]: A triglyceride-rich lipoprotein particle that is typically composed of APOB100, APOE and APOCs and has a density of about 1.006 g/ml and a diameter of between 20-80 nm. It is found in blood and transports endogenous products (newly synthesized cholesterol and triglycerides) from the liver.
- Cholesterol ester: Cholesterol esters in IDL
- Triglyceride: Triglycerides in IDL
- Phospholipid: Phospholipids in IDL
- Free cholesterol: Free cholesterol in IDL
- [IDL]: A triglyceride-rich lipoprotein particle that typically contains APOB100, APOE and APOCs and has a density of 1.006-1.019 g/ml and a diameter of between 25-30 nm. IDL particles are found in blood and are formed by the delipidation of very-low-density lipoprotein particles (VLDL). IDL particles are removed from blood by the liver, following binding to the APOE receptor, or are converted to low-density lipoprotein (LDL).
- Cholesterol ester: Cholesterol esters in large VLDL
- Triglyceride: Triglycerides in large VLDL
- Phospholipid: Phospholipids in large VLDL
- Free cholesterol: Free cholesterol in large VLDL
- [L VLDL]: A triglyceride-rich lipoprotein particle that is typically composed of APOB100, APOE and APOCs and has a density of about 1.006 g/ml and a diameter of between 20-80 nm. It is found in blood and transports endogenous products (newly synthesized cholesterol and triglycerides) from the liver.
- Cholesterol ester: Cholesterol esters in mdeium VLDL
- Triglyceride: Triglycerides in medium VLDL
- Phospholipid: Phospholipids in medium VLDL
- Free cholesterol: Free cholesterol in medium VLDL
- Cholesterol ester: Cholesterol esters in small VLDL
- Triglyceride: Triglycerides in small VLDL
- Phospholipid: Phospholipids in small VLDL
- Free cholesterol: Free cholesterol in small VLDL
- [S VLDL]: A triglyceride-rich lipoprotein particle that is typically composed of APOB100, APOE and APOCs and has a density of about 1.006 g/ml and a diameter of between 20-80 nm. It is found in blood and transports endogenous products (newly synthesized cholesterol and triglycerides) from the liver.
- Cholesterol ester: Cholesterol esters in very small VLDL
- Triglyceride: Triglycerides in very small VLDL
- Phospholipid: Phospholipids in very small VLDL
- Free cholesterol: Free cholesterol in very small VLDL
- [XS VLDL]: A triglyceride-rich lipoprotein particle that is typically composed of APOB100, APOE and APOCs and has a density of about 1.006 g/ml and a diameter of between 20-80 nm. It is found in blood and transports endogenous products (newly synthesized cholesterol and triglycerides) from the liver.
- Cholesterol ester: Cholesterol esters in large LDL
- Triglyceride: Triglycerides in large LDL
- Phospholipid: Phospholipids in large LDL
- Free cholesterol: Free cholesterol in large LDL
- [L LDL]: A lipoprotein particle, rich in cholesterol esters and low in triglycerides that is typically composed of APOB100 and APOE and has a density of 1.02-1.06 g/ml and a diameter of between 20-25 nm. LDL particles are formed from VLDL particles (via IDL) by the loss of triglyceride and gain of cholesterol ester. They transport endogenous cholesterol (and to some extent triglycerides) from peripheral tissues back to the liver.
- Cholesterol ester: Cholesterol esters in medium LDL
- Triglyceride: Triglycerides in medium LDL
- Phospholipid: Phospholipids in medium LDL
- Free cholesterol: Free cholesterol in medium LDL
- [M LDL]: A lipoprotein particle, rich in cholesterol esters and low in triglycerides that is typically composed of APOB100 and APOE and has a density of 1.02-1.06 g/ml and a diameter of between 20-25 nm. LDL particles are formed from VLDL particles (via IDL) by the loss of triglyceride and gain of cholesterol ester. They transport endogenous cholesterol (and to some extent triglycerides) from peripheral tissues back to the liver.
- Cholesterol ester: Cholesterol esters in small LDL
- Triglyceride: Triglycerides in small LDL
- Phospholipid: Phospholipids in small LDL
- Free cholesterol: Free cholesterol in small LDL
- [S LDL]: A lipoprotein particle, rich in cholesterol esters and low in triglycerides that is typically composed of APOB100 and APOE and has a density of 1.02-1.06 g/ml and a diameter of between 20-25 nm. LDL particles are formed from VLDL particles (via IDL) by the loss of triglyceride and gain of cholesterol ester. They transport endogenous cholesterol (and to some extent triglycerides) from peripheral tissues back to the liver.
- Cholesterol ester: Cholesterol esters in small HDL
- Triglyceride: Triglycerides in small HDL
- Phospholipid: Phospholipids in small HDL
- Free cholesterol: Free cholesterol in very large HDL
- [S HDL]: A lipoprotein particle with a high density (typically 1.063-1.21 g/ml) and a diameter of 5-10 nm that contains APOAs and may contain APOCs and APOE; found in blood and carries lipids from body tissues to the liver as part of the reverse cholesterol transport process.
- Cholesterol ester: Cholesterol esters in medium HDL
- Triglyceride: Triglycerides in mediumHDL
- Phospholipid: Phospholipids in medium HDL
- Free cholesterol: Free cholesterol in medium HDL
- [M HDL]: A lipoprotein particle with a high density (typically 1.063-1.21 g/ml) and a diameter of 5-10 nm that contains APOAs and may contain APOCs and APOE; found in blood and carries lipids from body tissues to the liver as part of the reverse cholesterol transport process.
- Cholesterol ester: Cholesterol esters in large HDL
- Triglyceride: Triglycerides in large HDL
- Phospholipid: Phospholipids in large HDL
- Free cholesterol: Free cholesterol in large HDL
- [L HDL]: A lipoprotein particle with a high density (typically 1.063-1.21 g/ml) and a diameter of 5-10 nm that contains APOAs and may contain APOCs and APOE; found in blood and carries lipids from body tissues to the liver as part of the reverse cholesterol transport process.
- Cholesterol ester: Cholesterol esters in very large HDL
- Triglyceride: Triglycerides in very large HDL
- Phospholipid: Phospholipids in very large HDL
- [XL HDL]: A lipoprotein particle with a high density (typically 1.063-1.21 g/ml) and a diameter of 5-10 nm that contains APOAs and may contain APOCs and APOE; found in blood and carries lipids from body tissues to the liver as part of the reverse cholesterol transport process.
- Apob: Structure; receptor ligand
- Apoe: Substrate for LDLr; chylomicron remnant receptor
- Apoc2: Lipoprotein lipase activato
- Lcat: lecithin-cholesterol acyltransferase
- Lpl: lipoprotein lipase
- CETP: cholesteryl ester transfer protein, plasma
- Apoa1: apolipoprotein A-I
- Lipc: lipase, hepatic
- Apoc3: Hepatic lipase inhibitor
- Pltp: phospholipid transfer protein
References:
- Nguyen P et al. (2008) Liver lipid metabolism. J Anim Physiol Anim Nutr (Berl). PMID 18477307